Pathway: Steroid degradation - Pseudomonas denitrificans (nom. rej.)
KEGG pathway pden00984
Organism: Pseudomonas denitrificans (nom. rej.) (Prokaryotes > Bacteria > other Gammaproteobacteria > Halopseudomonas)
Projected from a reference pathway through KEGG orthologs, so not all of it need apply to this organism.
Class: Metabolism > Xenobiotics biodegradation and metabolism

Reactions
* 3-Hydroxy-9,10-secoandrosta-1,3,5(10)-triene-9,17-dione => 3,4-Dihydroxy-9,10-secoandrosta-1,3,5(10)-triene-9,17-dione. 3-Hydroxy-9,10-secoandrosta-1,3,5(10)-triene-9,17-dione + Reduced FMN + Oxygen <=> 3,4-Dihydroxy-9,10-secoandrosta-1,3,5(10)-triene-9,17-dione + FMN + H2O (R09819, EC 1.14.14.12). Catalysed by 3-hydroxy-9,10-secoandrosta-1,3,5(10)-triene-9,17-dione monooxygenase reductase component: F1C79_00990.
* (2E)-3-[(3aS,4S,5R,7aS)-5-Hydroxy-7a-methyl-1-oxooctahydro-1H-inden-4-yl]prop-2-enoyl-CoA => 3-[(3aS,4S,5R,7aS)-5-Hydroxy-7a-methyl-1-oxooctahydro-1H-inden-4-yl]-3-hydroxypropanoyl-CoA. (2E)-3-[(3aS,4S,5R,7aS)-5-Hydroxy-7a-methyl-1-oxooctahydro-1H-inden-4-yl]prop-2-enoyl-CoA + H2O <=> 3-[(3aS,4S,5R,7aS)-5-Hydroxy-7a-methyl-1-oxooctahydro-1H-inden-4-yl]-3-hydroxypropanoyl-CoA (R13477, EC 4.2.1.-). Catalysed by enoyl-CoA hydratase: F1C79_08835.
* 3-[(3aS,4S,5R,7aS)-5-Hydroxy-7a-methyl-1-oxooctahydro-1H-inden-4-yl]-3-oxopropanoyl-CoA => Acetyl-CoA + (3aS,4S,5R,7aS)-5-Hydroxy-7a-methyl-1-oxooctahydro-1H-indene-4-carboxyl-CoA. 3-[(3aS,4S,5R,7aS)-5-Hydroxy-7a-methyl-1-oxooctahydro-1H-inden-4-yl]-3-oxopropanoyl-CoA + CoA <=> (3aS,4S,5R,7aS)-5-Hydroxy-7a-methyl-1-oxooctahydro-1H-indene-4-carboxyl-CoA + Acetyl-CoA (R13479, EC 2.3.1.16). Catalysed by acetyl-CoA acyltransferase: F1C79_08815, fadA (F1C79_13670), F1C79_15130.
* 9-Carboxy-6-methyl-3,7-dioxononanoyl-CoA => Acetyl-CoA + 7-Carboxy-4-methyl-5-oxoheptanoyl-CoA. 9-Carboxy-6-methyl-3,7-dioxononanoyl-CoA + CoA <=> 7-Carboxy-4-methyl-5-oxoheptanoyl-CoA + Acetyl-CoA (R13483, EC 2.3.1.16). Catalysed by acetyl-CoA acyltransferase: F1C79_08815, fadA, F1C79_15130.
* (25R)-3-Oxocholest-4-en-26-oyl-CoA <=> (25S)-3-Oxocholest-4-en-26-oyl-CoA (R13462, EC 5.1.99.4). Catalysed by alpha-methylacyl-CoA racemase: F1C79_09260, F1C79_11860, F1C79_16590.
* 3,24-Dioxocholest-4-en-26-oyl-CoA => Propanoyl-CoA + 3-Oxochol-4-en-24-oyl-CoA. 3,24-Dioxocholest-4-en-26-oyl-CoA + CoA <=> 3-Oxochol-4-en-24-oyl-CoA + Propanoyl-CoA (R13467, EC 2.3.1.16). Catalysed by acetyl-CoA acyltransferase: F1C79_08815, fadA, F1C79_15130.
* 3,22-Dioxochol-4-en-24-oyl-CoA => Acetyl-CoA + 3-Oxopregnene-20-carboxyl-CoA. 3,22-Dioxochol-4-en-24-oyl-CoA + CoA <=> 3-Oxopregnene-20-carboxyl-CoA + Acetyl-CoA (R13471, EC 2.3.1.16). Catalysed by acetyl-CoA acyltransferase: F1C79_08815, fadA, F1C79_15130.
